Glyoxylate and dicarboxylate metabolism - Comamonas piscis
KEGG pathway cpis00630
Organism: Comamonas piscis (Prokaryotes > Bacteria > Betaproteobacteria > Comamonas)
The steps and any description are KEGG's general ones. This genome's genes are matched to them by orthology.
Only part of this genome's gene assignments is listed here.
Class: Metabolism > Carbohydrate metabolism

Glyoxylate cycle (module M00012, complete in this genome)
1) Acetyl-CoA + Oxaloacetate <=> Citrate. Citrate + CoA <=> Acetyl-CoA + H2O + Oxaloacetate (R00351, EC 2.3.3.5). Catalysed by 2-methylcitrate synthase: prpC (HS961_11400).
2) Citrate <=> cis-Aconitate. Citrate <=> cis-Aconitate + H2O (R01325, EC 4.2.1.3). Catalysed by aconitate hydratase 2 / 2-methylisocitrate dehydratase: acnB (HS961_09390).
3) cis-Aconitate <=> Isocitrate. Isocitrate <=> cis-Aconitate + H2O (R01900, EC 4.2.1.3). Catalysed by aconitate hydratase 2 / 2-methylisocitrate dehydratase: acnB.
4) Isocitrate => Glyoxylate. Isocitrate <=> Succinate + Glyoxylate (R00479, EC 4.1.3.1). Catalysed by isocitrate/methylisocitrate lyase: aceA (HS961_15960).
5) Acetyl-CoA + Glyoxylate => (S)-Malate. Reaction R00472 or R00473 then R10612.
6) (S)-Malate <=> Oxaloacetate. (S)-Malate + NAD+ <=> Oxaloacetate + NADH + H+ (R00342, EC 1.1.1.37). Catalysed by malate dehydrogenase: HS961_09370.

Further reactions
* Acetyl-CoA => Acetoacetyl-CoA. 2 Acetyl-CoA <=> CoA + Acetoacetyl-CoA (R00238, EC 2.3.1.9). Catalysed by acetyl-CoA C-acetyltransferase: HS961_23435.
* Propanoyl-CoA => (S)-Methylmalonyl-CoA. ATP + Propanoyl-CoA + HCO3- <=> ADP + Orthophosphate + (S)-Methylmalonyl-CoA (R01859, EC 6.4.1.3). Catalysed by propionyl-CoA carboxylase alpha subunit: accC (HS961_14270).
* (R)-Methylmalonyl-CoA <=> Succinyl-CoA (R00833, EC 5.4.99.2). Catalysed by methylmalonyl-CoA mutase: scpA (HS961_14305).
* Glycolate + Oxygen <=> Glyoxylate + Hydrogen peroxide (R00475, EC 1.1.3.15). Catalysed by glycolate dehydrogenase FAD-binding subunit: glcE (HS961_01395); glycolate dehydrogenase iron-sulfur subunit: glcF (HS961_01390).
* Glyoxylate + L-Glutamate => 2-Oxoglutarate + Glycine. Glycine + 2-Oxoglutarate <=> Glyoxylate + L-Glutamate (R00372, EC 2.6.1.-). Catalysed by 2-aminoadipate transaminase: HS961_18640.
* Glyoxylate => Glycine. L-Alanine + Glyoxylate <=> Pyruvate + Glycine (R00369, EC 2.6.1.-). Catalysed by 2-aminoadipate transaminase: HS961_18640.
* Glycine => Ammonia. Glycine + Tetrahydrofolate + NAD+ <=> 5,10-Methylenetetrahydrofolate + Ammonia + CO2 + NADH + H+ (R01221, EC 1.4.1.27). Catalysed by glycine cleavage system P protein (glycine dehydrogenase): gcvP (HS961_16050); dihydrolipoyl dehydrogenase: lpdA (HS961_13300), lpdA (HS961_14015); glycine cleavage system T protein (aminomethyltransferase): gcvT (HS961_16040); glycine cleavage system H protein: gcvH (HS961_16045).
* Glyoxylate => 2-Hydroxy-3-oxopropanoate. 2 Glyoxylate <=> 2-Hydroxy-3-oxopropanoate + CO2 (R00013, EC 4.1.1.47). Catalysed by tartronate-semialdehyde synthase: gcl (HS961_06330).
* Formate <=> CO2. Formate + NAD+ <=> H+ + CO2 + NADH (R00519, EC 1.17.1.9). Catalysed by formate dehydrogenase major subunit: fdnG (HS961_06700); formate dehydrogenase iron-sulfur subunit: fdxH (HS961_06695).
* Glycolaldehyde <=> Glycolate. Glycolaldehyde + NAD+ + H2O <=> Glycolate + NADH + H+ (R01333, EC 1.2.1.21). Catalysed by lactaldehyde dehydrogenase / glycolaldehyde dehydrogenase: aldA (HS961_20645).
* Glycolate => Glyoxylate. Glycolate + Acceptor <=> Glyoxylate + Reduced acceptor (R00476, EC 1.1.99.14). Catalysed by glycolate dehydrogenase FAD-binding subunit: glcE; glycolate dehydrogenase iron-sulfur subunit: glcF.
* Hydroxypyruvate <=> 2-Hydroxy-3-oxopropanoate (R01394, EC 5.3.1.22). Catalysed by hydroxypyruvate isomerase: hyi (HS961_06325).
* Acetate => Acetyl-CoA. ATP + Acetate + CoA <=> AMP + Diphosphate + Acetyl-CoA (R00235, EC 6.2.1.1). Catalysed by acetyl-CoA synthetase: HS961_16815.
* 4-Hydroxy-2-oxoglutarate <=> Pyruvate + Glyoxylate (R00470, EC 4.1.3.42). Catalysed by 2-dehydro-3-deoxyphosphogluconate aldolase / (4S)-4-hydroxy-2-oxoglutarate aldolase: eda (HS961_14245).
* N-Formylderivatives => Formate. Formamide + H2O <=> Formate + Ammonia (R00524, EC 3.5.1.49). Catalysed by formamidase: HS961_04540.
* N-Formylderivatives => Formate. 10-Formyltetrahydrofolate + H2O <=> Formate + Tetrahydrofolate (R00944, EC 3.5.1.10). Catalysed by formyltetrahydrofolate deformylase: purU (HS961_04400).

Modules complete in this genome
* Glyoxylate cycle (M00012)
* Glycine cleavage system (M00621)
